One subsystem of AGORA2 Weissella cibaria KACC 11862, a genome-scale metabolic model of Weissella cibaria KACC 11862, version 2.01: 8 reactions and 9 genes.

1. Thiamin Pyrophosphokinase (Ec 2.7.6.2)
   ATP + Thiamin -> AMP + H+ + Thiamine diphosphate  (cytosol)
   Genes: g.28337.CDS.1994
   KEGG R00619; MetaNetX MNXR104886

2. thiaminase, EC 3.5.99.2
   H2O + Thiamin -> 4-Amino-5-hydroxymethyl-2-methylpyrimidine + 4-Methyl-5-(2-hydroxyethyl)-thiazole + H+  (cytosol)
   Genes: g.28337.CDS.1036 or g.28337.CDS.1770
   MetaNetX MNXR5106

3. hydroxymethylpyrimidine kinase (ATP), EC 2.7.1.49
   4-Amino-5-hydroxymethyl-2-methylpyrimidine + ATP -> 4-Amino-2-methyl-5-phosphomethylpyrimidine + ADP + H+  (cytosol)
   Genes: 911104.3.peg.430
   MetaNetX MNXR2985

4. phosphomethylpyrimidine kinase, EC 2.7.4.7
   4-Amino-2-methyl-5-phosphomethylpyrimidine + ATP -> 2-Methyl-4-amino-5-hydroxymethylpyrimidine diphosphate + ADP  (cytosol)
   Genes: 911104.3.430_18.peg
   MetaNetX MNXR69768

5. thiamine-phosphate diphosphorylase, EC 2.5.1.3
   2-Methyl-4-amino-5-hydroxymethylpyrimidine diphosphate + 4-Methyl-5-(2-phosphoethyl)-thiazole + H+ -> Diphosphate + Thiamin monophosphate  (cytosol)
   Genes: 911104.3.peg.431
   MetaNetX MNXR55960

6. thiamine-phosphate kinase, EC 2.7.4.16
   ATP + Thiamin monophosphate -> ADP + Thiamine diphosphate  (cytosol)
   Genes: g.28337.CDS.1858

7. Thiamine-phosphate diphosphorylase
   2-Methyl-4-amino-5-hydroxymethylpyrimidine diphosphate + 4-Methyl-5-[2-(phosphonooxy)ethyl]-1,3-thiazole-2-carboxylate + 2 H+ <-> CO2 + Diphosphate + Thiamin monophosphate  (cytosol)
   Genes: 911104.3.431_5.peg

8. hydroxyethylthiazole kinase, EC 2.7.1.50
   4-Methyl-5-(2-hydroxyethyl)-thiazole + ATP -> 4-Methyl-5-(2-phosphoethyl)-thiazole + ADP + H+  (cytosol)
   Genes: g.28337.CDS.479
   MetaNetX MNXR2946

Genes: g.28337.CDS.479, 911104.3.peg.430, 911104.3.430_18.peg, g.28337.CDS.1994, g.28337.CDS.1036, g.28337.CDS.1770, g.28337.CDS.1858, 911104.3.peg.431, 911104.3.431_5.peg

Subsystem: Thiamine metabolism